L-proline degradation into L-glutamate in Enterobacter cloacae subsp. cloacae ATCC 13047

Class: Amino-acid degradation. Proteins placed by automatic annotation (unreviewed entries).

Sub-pathway: L-glutamate from L-proline
Step 2 of 2: L-glutamate gamma-semialdehyde dehydrogenase (EC 1.2.1.88); proline dehydrogenase (EC 1.5.5.2). Genes: ECL_02619 (A0A0H3CLH0)
  L-glutamate 5-semialdehyde + NAD(+) + H2O = L-glutamate + NADH + 2 H(+) [RHEA:30235]
  L-proline + a quinone = (S)-1-pyrroline-5-carboxylate + a quinol + H(+) [RHEA:23784]
